Myo-inositol biosynthesis in Erysipelothrix rhusiopathiae ATCC 19414

Class: Polyol metabolism. Proteins placed by automatic annotation (unreviewed entries).

Sub-pathway: myo-inositol from D-glucose 6-phosphate
Step 2 of 2: inositol-phosphate phosphatase (EC 3.1.3.25). Genes: suhB2 (HMPREF0357_11576, E7FY49)
  a myo-inositol phosphate + H2O = myo-inositol + phosphate [RHEA:24056]
